Organism: Rubellimicrobium thermophilum DSM 16684. Proteins placed by automatic annotation (unreviewed entries).

Member: cytochrome-c oxidase (EC 7.1.1.9). Genes: ruthe_01691 (S9R1J4), ruthe_02757 (S9RYR3)
  4 Fe(II)-[cytochrome c] + O2 + 8 H(+)(in) = 4 Fe(III)-[cytochrome c] + 2 H2O + 4 H(+)(out) [RHEA:11436]

Pathway: oxidative phosphorylation (energy metabolism) in Rubellimicrobium thermophilum DSM 16684.
